AGORA2 Blautia wexlerae ERR1022425: genome-scale metabolic model of Blautia wexlerae ERR1022425 (version 2.01)
AGORA2 reconstructs the metabolism of human-associated microbes: drafts from KBase/ModelSEED refined with the DEMETER pipeline (Heinken et al. 2023, PMID 36658342).

The model has 1081 reactions, 983 metabolites and 823 genes. Metabolites by compartment: cytosol 869, extracellular space 114.

Subsystems (reactions, genes):
- Glycerophospholipid metabolism: 154, 20
- Exchange/demand reaction: 125, 118
- Transport, extracellular: 122, 133
- Fatty acid synthesis: 88, 13
- Nucleotide interconversion: 41, 37
- Cell wall biosynthesis: 30, 20
- Glycolysis/gluconeogenesis: 29, 36
- Vitamin B12 metabolism: 26, 18
- Folate metabolism: 21, 17
- Valine, leucine, and isoleucine metabolism: 20, 18
- Pyruvate metabolism: 20, 25
- Starch and sucrose metabolism: 19, 27
- Peptide metabolism: 18, 4
- Pentose phosphate pathway: 17, 25
- Arginine and proline metabolism: 16, 25
- NAD metabolism: 16, 12
- Methionine and cysteine metabolism: 14, 16
- Terpenoid backbone biosynthesis: 14, 10
- Aminosugar metabolism: 13, 19
- Ubiquinone and other terpenoid-quinone biosynthesis: 13, 1
- Glycine, serine, alanine, and threonine metabolism: 13, 14
- Pyrimidine catabolism: 13, 7
- Pyrimidine synthesis: 12, 20
- Purine synthesis: 11, 10
- Histidine metabolism: 11, 11
- Fructose and mannose metabolism: 11, 15
- Purine catabolism: 10, 12
- CoA synthesis: 10, 8
- Thiamine metabolism: 10, 14
- Vitamin B2 metabolism: 10, 11
- Phenylalanine metabolism: 10, 14
- Citric acid cycle: 10, 6
- Pentose and glucuronate interconversions: 9, 8
- Urea cycle: 8, 8
- Tryptophan metabolism: 8, 7
- Lysine metabolism: 7, 9
- Vitamin B6 metabolism: 7, 4
- Alanine and aspartate metabolism: 7, 7
- Reactions with no subsystem: 7, 24
- Plant polysaccharide degradation: 6, 11
- Wood-Ljungdahl Pathway: 6, 0
- Heme synthesis: 5, 5
- Glyoxylate and dicarboxylate metabolism: 5, 9
- Glutamate metabolism: 5, 10
- Propanoate metabolism: 4, 10
- Beta-alanine metabolism: 4, 2
- Nucleotide salvage pathway: 4, 3
- Biotin metabolism: 4, 9
- Cholesterol metabolism: 4, 3
- Galactose metabolism: 4, 11
- Unassigned: 4, 4
- Sulfur metabolism: 3, 7
- Inositol phosphate metabolism: 3, 1
- Tyrosine metabolism: 3, 4
- Fatty acid oxidation: 2, 3
- Glutathione metabolism: 2, 4
- Nucleotide sugar metabolism: 2, 4
- Lipopolysaccharide biosynthesis: 2, 2
- tRNA Charging: 2, 2
- Benzoate degradation: 1, 4
- Methane metabolism: 1, 3
- Tetrahydrobiopterin metabolism: 1, 1
- Squalene and cholesterol synthesis: 1, 1
- Oxidative phosphorylation: 1, 1
- Selenoamino acid metabolism: 1, 1
- ROS detoxification: 1, 5